EMBL GEMs Kitasatospora purpeofusca NRRL B 1817: Transport, Inner Membrane
Organism: Kitasatospora purpeofusca NRRL B 1817
120 reactions and 84 genes.
The model file names no subsystems; reactions are grouped by the subsystem or pathway that their identifiers have in BiGG, VMH, KEGG or MetaCyc, so a group may be only a fragment of its pathway.

reaction | equation | compartment | EC | gene rule | PMID
1,2 diacylglycerol transport via flipping (periplasm to cytoplasm, n-C12:0) | 1,2-Diacyl-sn-glycerol (didodecanoyl, n-C12:0) [periplasm] → 1,2-Diacyl-sn-glycerol (didodecanoyl, n-C12:0) [cytosol] | several | - | - | -
1,2 diacylglycerol transport via flipping (periplasm to cytoplasm, n-C14:0) | 1,2-Diacyl-sn-glycerol (ditetradecanoyl, n-C14:0) [periplasm] → 1,2-Diacyl-sn-glycerol (ditetradecanoyl, n-C14:0) [cytosol] | several | - | - | -
1,2 diacylglycerol transport via flipping (periplasm to cytoplasm, n-C14:1) | 1,2-Diacyl-sn-glycerol (ditetradec-7-enoyl, n-C14:1) [periplasm] → 1,2-Diacyl-sn-glycerol (ditetradec-7-enoyl, n-C14:1) [cytosol] | several | - | - | -
1,2 diacylglycerol transport via flipping (periplasm to cytoplasm, n-C16:0) | 1,2-Diacyl-sn-glycerol (dihexadecanoyl, n-C16:0) [periplasm] → 1,2-Diacyl-sn-glycerol (dihexadecanoyl, n-C16:0) [cytosol] | several | - | - | -
1,2 diacylglycerol transport via flipping (periplasm to cytoplasm, n-C16:1) | 1,2-Diacyl-sn-glycerol (dihexadec-9-enoyl, n-C16:1) [periplasm] → 1,2-Diacyl-sn-glycerol (dihexadec-9-enoyl, n-C16:1) [cytosol] | several | - | - | -
1,2 diacylglycerol transport via flipping (periplasm to cytoplasm, n-C18:0) | 1,2-Diacyl-sn-glycerol (dioctadecanoyl, n-C18:0) [periplasm] → 1,2-Diacyl-sn-glycerol (dioctadecanoyl, n-C18:0) [cytosol] | several | - | - | -
1,2 diacylglycerol transport via flipping (periplasm to cytoplasm, n-C18:1) | 1,2-Diacyl-sn-glycerol (dioctadec-11-enoyl, n-C18:1) [periplasm] → 1,2-Diacyl-sn-glycerol (dioctadec-11-enoyl, n-C18:1) [cytosol] | several | - | - | -
2-Acyl-sn-glycero-3-phosphoethanolamine (n-C12:0) transporter via facilitated diffusion (periplasm) | 2-Acyl-sn-glycero-3-phosphoethanolamine (n-C12:0) [periplasm] → 2-Acyl-sn-glycero-3-phosphoethanolamine (n-C12:0) [cytosol] | several | - | - | -
2-Acyl-sn-glycero-3-phosphoethanolamine (n-C14:0) transporter via facilitated diffusion (periplasm) | 2-Acyl-sn-glycero-3-phosphoethanolamine (n-C14:0) [periplasm] → 2-Acyl-sn-glycero-3-phosphoethanolamine (n-C14:0) [cytosol] | several | - | - | -
2-Acyl-sn-glycero-3-phosphoethanolamine (n-C14:1) transporter via facilitated diffusion (periplasm) | 2-Acyl-sn-glycero-3-phosphoethanolamine (n-C14:1) [periplasm] → 2-Acyl-sn-glycero-3-phosphoethanolamine (n-C14:1) [cytosol] | several | - | - | -
2-Acyl-sn-glycero-3-phosphoethanolamine (n-C16:0) transporter via facilitated diffusion (periplasm) | 2-Acyl-sn-glycero-3-phosphoethanolamine (n-C16:0) [periplasm] → 2-Acyl-sn-glycero-3-phosphoethanolamine (n-C16:0) [cytosol] | several | - | - | -
2-Acyl-sn-glycero-3-phosphoethanolamine (n-C16:1) transporter via facilitated diffusion (periplasm) | 2-Acyl-sn-glycero-3-phosphoethanolamine (n-C16:1) [periplasm] → 2-Acyl-sn-glycero-3-phosphoethanolamine (n-C16:1) [cytosol] | several | - | - | -
2-Acyl-sn-glycero-3-phosphoethanolamine (n-C18:0) transporter via facilitated diffusion (periplasm) | 2-Acyl-sn-glycero-3-phosphoethanolamine (n-C18:0) [periplasm] → 2-Acyl-sn-glycero-3-phosphoethanolamine (n-C18:0) [cytosol] | several | - | - | -
2-Acyl-sn-glycero-3-phosphoethanolamine (n-C18:1) transporter via facilitated diffusion (periplasm) | 2-Acyl-sn-glycero-3-phosphoethanolamine (n-C18:1) [periplasm] → 2-Acyl-sn-glycero-3-phosphoethanolamine (n-C18:1) [cytosol] | several | - | - | -
2DHGLCNkt tpp | H+ [periplasm] + 2-Dehydro-D-gluconate [periplasm] → H+ [cytosol] + 2-Dehydro-D-gluconate [cytosol] | several | - | - | -
3,4DHBZ1t LPAREN pp RPAREN | H+ [periplasm] + 3,4-Dihydroxybenzoate [periplasm] ⇌ H+ [cytosol] + 3,4-Dihydroxybenzoate [cytosol] | several | - | WP_051756588.1 | -
4-hydroxybenzoaldehyde transport in via proton symport  (periplasm) | H+ [periplasm] + 4-Hydroxybenzaldehyde [periplasm] → H+ [cytosol] + 4-Hydroxybenzaldehyde [cytosol] | several | - | - | -
4 hydroxyphenylacetate transport in via proton symport periplasm | H+ [periplasm] + 4-Hydroxyphenylacetate [periplasm] → H+ [cytosol] + 4-Hydroxyphenylacetate [cytosol] | several | - | WP_030397090.1 or WP_063764271.1 | -
4-hydroxy-L-threonine transport | H+ [periplasm] + 4-Hydroxy-L-threonine [periplasm] ⇌ 4-Hydroxy-L-threonine [cytosol] + H+ [cytosol] | several | - | - | -
N-Acetyl-D-glucosamine transport via PEP:Pyr PTS  (periplasm) | Phosphoenolpyruvate [cytosol] + N-Acetyl-D-glucosamine [periplasm] → N-Acetyl-D-glucosamine 6-phosphate [cytosol] + Pyruvate [cytosol] | several | - | (WP_030394311.1 and OG715_RS28975 and WP_030396843.1) or (OG715_RS16920 and OG715_RS28975 and WP_030396842.1 and WP_030396843.1) | -
Adenine transport via proton symport (reversible) (periplasm) | Adenine [periplasm] + H+ [periplasm] ⇌ Adenine [cytosol] + H+ [cytosol] | several | - | WP_030393590.1 | -
Adenosine transport in via proton symport (periplasm) | Adenosine [periplasm] + H+ [periplasm] ⇌ Adenosine [cytosol] + H+ [cytosol] | several | - | - | -
D-alanyl-D-alanine (DalaDala) transport via ABC system (periplasm) | ATP [cytosol] + H2O [cytosol] + D-Alanyl-D-alanine [periplasm] → ADP [cytosol] + D-Alanyl-D-alanine [cytosol] + H+ [cytosol] + Phosphate [cytosol] | several | - | (WP_030392715.1 and OG715_RS27290 and WP_030394167.1 and WP_030397123.1 and WP_030397958.1) or (WP_030392715.1 and OG715_RS27290 and WP_030396967.1 and WP_030397122.1 and WP_030397123.1) or (OG715_RS27290 and WP_030394167.1 and WP_030397123.1 and WP_030397131.1 and WP_030397958.1) or (OG715_RS27290 and WP_030396967.1 and WP_030397123.1 and WP_030397131.1 and WP_030397958.1) or (WP_030396968.1 and WP_030397960.1 and WP_078880510.1 and WP_078880750.1 and WP_094745563.1) | -
L-alanine transport in via proton symport (periplasm) | L-Alanine [periplasm] + H+ [periplasm] → L-Alanine [cytosol] + H+ [cytosol] | several | - | WP_051742547.1 | -
L-arginine transport via ABC system (periplasm) | ATP [cytosol] + H2O [cytosol] + L-Arginine [periplasm] → ADP [cytosol] + L-Arginine [cytosol] + H+ [cytosol] + Phosphate [cytosol] | several | 3.6.3.21 | WP_051755047.1 and WP_078879817.1 | -
Arginine/agmatine antiport (periplasm) | Agmatine [cytosol] + L-Arginine [periplasm] ⇌ L-Arginine [cytosol] + Agmatine [periplasm] | several | - | WP_051755403.1 | -
Arsenite efflux via ATP hydrolysis (periplasm) | Arsenite [cytosol] + ATP [cytosol] + H2O [cytosol] → ADP [cytosol] + H+ [cytosol] + Phosphate [cytosol] + Arsenite [periplasm] | several | 3.6.3.16 | WP_078880377.1 | -
Arsenate reversible transport via symport (periplasm) | H+ [periplasm] + Arsenate [periplasm] ⇌ Arsenate [cytosol] + H+ [cytosol] | several | - | WP_030397521.1 | -
Beta-alanine transport in via proton symport (periplasm) | Beta-Alanine [periplasm] + H+ [periplasm] → Beta-Alanine [cytosol] + H+ [cytosol] | several | - | WP_051742547.1 | -
Butanesulfonate transport via ABC system (periplasm) | ATP [cytosol] + H2O [cytosol] + Butanesulfonate [periplasm] → ADP [cytosol] + Butanesulfonate [cytosol] + H+ [cytosol] + Phosphate [cytosol] | several | - | (WP_030391296.1 and WP_030391297.1 and WP_078879561.1) or (WP_030392007.1 and WP_037778899.1 and WP_078879671.1) | -
Benzyl alcohol transport in via proton symport (periplasm) | H+ [periplasm] + Benzyl alcohol [periplasm] → H+ [cytosol] + Benzyl alcohol [cytosol] | several | - | - | -
Calcium transport via ABC system (periplasm) | ATP [cytosol] + H2O [cytosol] + Calcium [periplasm] → ADP [cytosol] + Calcium [cytosol] + H+ [cytosol] + Phosphate [cytosol] | several | 3.6.3.8 | WP_030397194.1 | -
Cellobiose transport via PEPPyr PTS | Phosphoenolpyruvate [cytosol] + Cellobiose [extracellular space] → Pyruvate [cytosol] + 6pgg c [cytosol] | several | - | - | -
L-Cysteinylglycine (Cys-Gly) transport via ABC system (periplasm) | ATP [cytosol] + H2O [cytosol] + Cys-Gly [periplasm] → ADP [cytosol] + Cys-Gly [cytosol] + H+ [cytosol] + Phosphate [cytosol] | several | - | (WP_030392715.1 and OG715_RS27290 and WP_030394167.1 and WP_030397123.1 and WP_030397958.1) or (WP_030392715.1 and OG715_RS27290 and WP_030396967.1 and WP_030397122.1 and WP_030397123.1) or (OG715_RS27290 and WP_030394167.1 and WP_030397123.1 and WP_030397131.1 and WP_030397958.1) or (OG715_RS27290 and WP_030396967.1 and WP_030397123.1 and WP_030397131.1 and WP_030397958.1) | -
D-alanine transport in via proton symport (periplasm) | D-Alanine [periplasm] + H+ [periplasm] → D-Alanine [cytosol] + H+ [cytosol] | several | - | WP_051742547.1 | -
D-serine transport in via proton symport (periplasm) | H+ [periplasm] + D-Serine [periplasm] → H+ [cytosol] + D-Serine [cytosol] | several | - | WP_051742547.1 | -
1-deoxy-d-xyluose transport | H+ [periplasm] + 1-deoxy-D-xylulose [periplasm] → 1-deoxy-D-xylulose [cytosol] + H+ [cytosol] | several | - | - | -
Ethanesulfonate transport via ABC system (periplasm) | ATP [cytosol] + H2O [cytosol] + Ethanesulfonate [periplasm] → ADP [cytosol] + Ethanesulfonate [cytosol] + H+ [cytosol] + Phosphate [cytosol] | several | - | (WP_030391296.1 and WP_030391297.1 and WP_078879561.1) or (WP_030392007.1 and WP_037778899.1 and WP_078879671.1) | -
Iron (II) transport via ABC system (GTP) (periplasm) | GTP [cytosol] + H2O [cytosol] + Fe2+ [periplasm] → Fe2+ [cytosol] + GDP [cytosol] + H+ [cytosol] + Phosphate [cytosol] | several | - | WP_030397426.1 | -
Iron (III) transport via ABC system (GTP) (periplasm) | GTP [cytosol] + H2O [cytosol] + Fe3+ [periplasm] → Fe3+ [cytosol] + GDP [cytosol] + H+ [cytosol] + Phosphate [cytosol] | several | - | WP_030397426.1 | -
Enterochelin transport2 via ABC system periplasm | ATP [cytosol] + Enterochelin [cytosol] + H2O [cytosol] → ADP [cytosol] + H+ [cytosol] + Phosphate [cytosol] + Enterochelin [periplasm] | several | - | WP_094745575.1 | -
Enterochelin transport (secretion) | Enterochelin [cytosol] + H+ [periplasm] → H+ [cytosol] + Enterochelin [periplasm] | several | - | WP_051754836.1 or WP_078879939.1 | -
Sn-glycerol-3-phosphoethanolamine transport via ABC system (periplasm) | ATP [cytosol] + H2O [cytosol] + Sn-Glycero-3-phosphoethanolamine [periplasm] → ADP [cytosol] + Sn-Glycero-3-phosphoethanolamine [cytosol] + H+ [cytosol] + Phosphate [cytosol] | several | - | (WP_030393316.1 and WP_030394443.1 and WP_030395017.1 and WP_094745684.1) or (WP_030393316.1 and WP_030394443.1 and WP_030396949.1 and WP_078880094.1) | -
Sn-glycerol-3-phosphoglycerol transport via ABC system (periplasm) | ATP [cytosol] + H2O [cytosol] + Glycerophosphoglycerol [periplasm] → ADP [cytosol] + Glycerophosphoglycerol [cytosol] + H+ [cytosol] + Phosphate [cytosol] | several | - | (WP_030393316.1 and WP_030394443.1 and WP_030395017.1 and WP_094745684.1) or (WP_030393316.1 and WP_030394443.1 and WP_030396949.1 and WP_078880094.1) | -
D-galactose transport via ABC system (periplasm) | ATP [cytosol] + H2O [cytosol] + D-Galactose [periplasm] → ADP [cytosol] + D-Galactose [cytosol] + H+ [cytosol] + Phosphate [cytosol] | several | 3.6.3.17 | (WP_030394415.1 and WP_030394416.1 and WP_030394417.1 and WP_063764234.1) or (WP_030394415.1 and WP_030394417.1 and WP_063764234.1 and WP_078880721.1) | -
D-galactose transport in via proton symport (periplasm) | D-Galactose [periplasm] + H+ [periplasm] → D-Galactose [cytosol] + H+ [cytosol] | several | - | WP_030393692.1 | -
D-gluconate transport via proton symport, reversible (periplasm) | D-Gluconate [periplasm] + H+ [periplasm] ⇌ D-Gluconate [cytosol] + H+ [cytosol] | several | - | WP_030396856.1 | -
D-glucose transport via PEP:Pyr PTS (periplasm) | Phosphoenolpyruvate [cytosol] + D-Glucose [periplasm] → D-Glucose 6-phosphate [cytosol] + Pyruvate [cytosol] | several | - | OG715_RS16920 and OG715_RS28975 and WP_030396842.1 and WP_030396843.1 | -
D-glucose transport in via proton symport (periplasm) | D-Glucose [periplasm] + H+ [periplasm] → D-Glucose [cytosol] + H+ [cytosol] | several | - | WP_030393692.1 or WP_094745466.1 | -
D-glucuronate transport via proton symport, reversible (periplasm) | D-Glucuronate [periplasm] + H+ [periplasm] ⇌ D-Glucuronate [cytosol] + H+ [cytosol] | several | - | WP_063764271.1 or WP_063764378.1 | -
Sn-Glycerol 3-phosphate transport via ABC system (periplasm) | ATP [cytosol] + H2O [cytosol] + Glycerol 3-phosphate [periplasm] → ADP [cytosol] + Glycerol 3-phosphate [cytosol] + H+ [cytosol] + Phosphate [cytosol] | several | 3.6.3.20 | (WP_030393316.1 and WP_030394443.1 and WP_030395017.1 and WP_094745684.1) or (WP_030393316.1 and WP_030394443.1 and WP_030396949.1 and WP_078880094.1) | -
Glycerol transport via channel (periplasm) | Glycerol [cytosol] ⇌ Glycerol [periplasm] | several | - | none (spontaneous) | -
Glycine transport in via proton symport (periplasm) | Glycine [periplasm] + H+ [periplasm] → Glycine [cytosol] + H+ [cytosol] | several | - | WP_051742547.1 | -
Guanosine transport in via proton symport (periplasm) | Guanosine [periplasm] + H+ [periplasm] → Guanosine [cytosol] + H+ [cytosol] | several | - | - | -
H2O transport via diffusion (periplasm) | H2O [periplasm] ⇌ H2O [cytosol] | several | - | none (spontaneous) | -
Hexanoate transport via proton symport, reversible (periplasm) | H+ [periplasm] + Hexanoate (n-C6:0) [periplasm] ⇌ H+ [cytosol] + Hexanoate (n-C6:0) [cytosol] | several | - | - | -
L-histidine transport via ABC system (periplasm) | ATP [cytosol] + H2O [cytosol] + L-Histidine [periplasm] → ADP [cytosol] + H+ [cytosol] + L-Histidine [cytosol] + Phosphate [cytosol] | several | 3.6.3.21 | WP_051755047.1 and WP_078879817.1 | -
Isethionate transport via ABC system (periplasm) | ATP [cytosol] + H2O [cytosol] + Isethionic acid [periplasm] → ADP [cytosol] + H+ [cytosol] + Isethionic acid [cytosol] + Phosphate [cytosol] | several | - | (WP_030391296.1 and WP_030391297.1 and WP_078879561.1) or (WP_030392007.1 and WP_037778899.1 and WP_078879671.1) | -
Lactose transport via proton aniport (periplasm) | Lactose [cytosol] + H+ [periplasm] → H+ [cytosol] + Lactose [periplasm] | several | - | WP_094745469.1 | -
Melibiose transport in via antiport (periplasm) | Melibiose [cytosol] + H+ [periplasm] → H+ [cytosol] + Melibiose [periplasm] | several | - | WP_094745469.1 | -
Oxaloacetate transport via proton symport 2 H  periplasm | 2 H+ [periplasm] + Oxaloacetate [periplasm] → 2 H+ [cytosol] + Oxaloacetate [cytosol] | several | - | WP_078880232.1 | -
Phosphatidate transport via ABC system (n-C12:0, periplasm) | ATP [cytosol] + H2O [cytosol] + 1,2-didodecanoyl-sn-glycerol 3-phosphate [cytosol] → ADP [cytosol] + H+ [cytosol] + Phosphate [cytosol] + 1,2-didodecanoyl-sn-glycerol 3-phosphate [periplasm] | several | - | WP_030392731.1 or WP_051756193.1 | -
Phosphatidate transport via ABC system (n-C14:0, periplasm) | ATP [cytosol] + H2O [cytosol] + 1,2-ditetradecanoyl-sn-glycerol 3-phosphate [cytosol] → ADP [cytosol] + H+ [cytosol] + Phosphate [cytosol] + 1,2-ditetradecanoyl-sn-glycerol 3-phosphate [periplasm] | several | - | WP_030392731.1 or WP_051756193.1 | -
Phosphatidate transport via ABC system (n-C14:1, periplasm) | ATP [cytosol] + H2O [cytosol] + 1,2-ditetradec-7-enoyl-sn-glycerol 3-phosphate [cytosol] → ADP [cytosol] + H+ [cytosol] + Phosphate [cytosol] + 1,2-ditetradec-7-enoyl-sn-glycerol 3-phosphate [periplasm] | several | - | WP_030392731.1 or WP_051756193.1 | -
Phosphatidate transport via ABC system (n-C16:0, periplasm) | ATP [cytosol] + H2O [cytosol] + 1,2-dihexadecanoyl-sn-glycerol 3-phosphate [cytosol] → ADP [cytosol] + H+ [cytosol] + Phosphate [cytosol] + 1,2-dihexadecanoyl-sn-glycerol 3-phosphate [periplasm] | several | - | WP_030392731.1 or WP_051756193.1 | -
Phosphatidate transport via ABC system (n-C16:1, periplasm) | ATP [cytosol] + H2O [cytosol] + 1,2-dihexadec-9-enoyl-sn-glycerol 3-phosphate [cytosol] → ADP [cytosol] + H+ [cytosol] + Phosphate [cytosol] + 1,2-dihexadec-9-enoyl-sn-glycerol 3-phosphate [periplasm] | several | - | WP_030392731.1 or WP_051756193.1 | -
Phosphatidate transport via ABC system (n-C18:0, periplasm) | ATP [cytosol] + H2O [cytosol] + 1,2-dioctadecanoyl-sn-glycerol 3-phosphate [cytosol] → ADP [cytosol] + H+ [cytosol] + Phosphate [cytosol] + 1,2-dioctadecanoyl-sn-glycerol 3-phosphate [periplasm] | several | - | WP_030392731.1 or WP_051756193.1 | -
Phosphatidate transport via ABC system (n-C18:1, periplasm) | ATP [cytosol] + H2O [cytosol] + 1,2-dioctadec-11-enoyl-sn-glycerol 3-phosphate [cytosol] → ADP [cytosol] + H+ [cytosol] + Phosphate [cytosol] + 1,2-dioctadec-11-enoyl-sn-glycerol 3-phosphate [periplasm] | several | - | WP_030392731.1 or WP_051756193.1 | -
Phenylacetic acid transport via sodium symport MSF | Sodium [periplasm] + Phenylacetic acid [periplasm] ⇌ Sodium [cytosol] + Phenylacetic acid [cytosol] | several | - | - | -
Phosphatidylethanolamine transport via ABC system (n-C12:0, periplasm) | ATP [cytosol] + H2O [cytosol] + Phosphatidylethanolamine (didodecanoyl, n-C12:0) [cytosol] → ADP [cytosol] + H+ [cytosol] + Phosphate [cytosol] + Phosphatidylethanolamine (didodecanoyl, n-C12:0) [periplasm] | several | - | WP_030392731.1 or WP_030392732.1 or WP_051756193.1 | -
Phosphatidylethanolamine transport via ABC system (n-C14:0, periplasm) | ATP [cytosol] + H2O [cytosol] + Phosphatidylethanolamine (ditetradecanoyl, n-C14:0) [cytosol] → ADP [cytosol] + H+ [cytosol] + Phosphate [cytosol] + Phosphatidylethanolamine (ditetradecanoyl, n-C14:0) [periplasm] | several | - | WP_030392731.1 or WP_051756193.1 | -
Phosphatidylethanolamine transport via ABC system (n-C14:1, periplasm) | ATP [cytosol] + H2O [cytosol] + Phosphatidylethanolamine (ditetradec-7-enoyl, n-C14:1) [cytosol] → ADP [cytosol] + H+ [cytosol] + Phosphate [cytosol] + Phosphatidylethanolamine (ditetradec-7-enoyl, n-C14:1) [periplasm] | several | - | WP_030392731.1 or WP_051756193.1 | -
Phosphatidylethanolamine transport via ABC system (n-C16:0, periplasm) | ATP [cytosol] + H2O [cytosol] + Phosphatidylethanolamine (dihexadecanoyl, n-C16:0) [cytosol] → ADP [cytosol] + H+ [cytosol] + Phosphate [cytosol] + Phosphatidylethanolamine (dihexadecanoyl, n-C16:0) [periplasm] | several | - | WP_030392731.1 or WP_030392732.1 or WP_051756193.1 | -
Phosphatidylethanolamine transport via ABC system (n-C16:1, periplasm) | ATP [cytosol] + H2O [cytosol] + Phosphatidylethanolamine (dihexadec-9enoyl, n-C16:1) [cytosol] → ADP [cytosol] + H+ [cytosol] + Phosphate [cytosol] + Phosphatidylethanolamine (dihexadec-9enoyl, n-C16:1) [periplasm] | several | - | WP_030392731.1 or WP_030392732.1 or WP_051756193.1 | -
Phosphatidylethanolamine transport via ABC system (n-C18:0, periplasm) | ATP [cytosol] + H2O [cytosol] + Phosphatidylethanolamine (dioctadecanoyl, n-C18:0) [cytosol] → ADP [cytosol] + H+ [cytosol] + Phosphate [cytosol] + Phosphatidylethanolamine (dioctadecanoyl, n-C18:0) [periplasm] | several | - | WP_030392731.1 or WP_030392732.1 or WP_051756193.1 | -
Phosphatidylethanolamine transport via ABC system (n-C18:1, periplasm) | ATP [cytosol] + H2O [cytosol] + Phosphatidylethanolamine (dioctadec-11-enoyl, n-C18:1) [cytosol] → ADP [cytosol] + H+ [cytosol] + Phosphate [cytosol] + Phosphatidylethanolamine (dioctadec-11-enoyl, n-C18:1) [periplasm] | several | - | WP_030392731.1 or WP_030392732.1 or WP_051756193.1 | -
Phosphatidylglycerol transport via ABC system (n-C12:0, periplasm) | ATP [cytosol] + H2O [cytosol] + Phosphatidylglycerol (didodecanoyl, n-C12:0) [cytosol] → ADP [cytosol] + H+ [cytosol] + Phosphate [cytosol] + Phosphatidylglycerol (didodecanoyl, n-C12:0) [periplasm] | several | - | WP_030392731.1 or WP_051756193.1 | -
Phosphatidylglycerol transport via ABC system (n-C14:0, periplasm) | ATP [cytosol] + H2O [cytosol] + Phosphatidylglycerol (ditetradecanoyl, n-C14:0) [cytosol] → ADP [cytosol] + H+ [cytosol] + Phosphate [cytosol] + Phosphatidylglycerol (ditetradecanoyl, n-C14:0) [periplasm] | several | - | WP_030392731.1 or WP_051756193.1 | -
Phosphatidylglycerol transport via ABC system (n-C14:1, periplasm) | ATP [cytosol] + H2O [cytosol] + Phosphatidylglycerol (ditetradec-7-enoyl, n-C14:1) [cytosol] → ADP [cytosol] + H+ [cytosol] + Phosphate [cytosol] + Phosphatidylglycerol (ditetradec-7-enoyl, n-C14:1) [periplasm] | several | - | WP_030392731.1 or WP_051756193.1 | -
Phosphatidylglycerol transport via ABC system (n-C16:0, periplasm) | ATP [cytosol] + H2O [cytosol] + Phosphatidylglycerol (dihexadecanoyl, n-C16:0) [cytosol] → ADP [cytosol] + H+ [cytosol] + Phosphate [cytosol] + Phosphatidylglycerol (dihexadecanoyl, n-C16:0) [periplasm] | several | - | WP_030392731.1 or WP_051756193.1 | -
Phosphatidylglycerol transport via ABC system (n-C16:1, periplasm) | ATP [cytosol] + H2O [cytosol] + Phosphatidylglycerol (dihexadec-9-enoyl, n-C16:1) [cytosol] → ADP [cytosol] + H+ [cytosol] + Phosphate [cytosol] + Phosphatidylglycerol (dihexadec-9-enoyl, n-C16:1) [periplasm] | several | - | WP_030392731.1 or WP_051756193.1 | -
Phosphatidylglycerol transport via ABC system (n-C18:0, periplasm) | ATP [cytosol] + H2O [cytosol] + Phosphatidylglycerol (dioctadecanoyl, n-C18:0) [cytosol] → ADP [cytosol] + H+ [cytosol] + Phosphate [cytosol] + Phosphatidylglycerol (dioctadecanoyl, n-C18:0) [periplasm] | several | - | WP_030392731.1 or WP_051756193.1 | -
Phosphatidylglycerol transport via ABC system (n-C18:1, periplasm) | ATP [cytosol] + H2O [cytosol] + Phosphatidylglycerol (dioctadec-11-enoyl, n-C18:1) [cytosol] → ADP [cytosol] + H+ [cytosol] + Phosphate [cytosol] + Phosphatidylglycerol (dioctadec-11-enoyl, n-C18:1) [periplasm] | several | - | WP_030392731.1 or WP_051756193.1 | -
Phosphatidylglycerophosphate transport via ABC system (n-C12:0, periplasm) | ATP [cytosol] + H2O [cytosol] + Phosphatidylglycerophosphate (didodecanoyl, n-C12:0) [cytosol] → ADP [cytosol] + H+ [cytosol] + Phosphate [cytosol] + Phosphatidylglycerophosphate (didodecanoyl, n-C12:0) [periplasm] | several | - | WP_030392731.1 or WP_030392732.1 or WP_051756193.1 | -
Phosphatidylglycerophosphate transport via ABC system (n-C14:0, periplasm) | ATP [cytosol] + H2O [cytosol] + Phosphatidylglycerophosphate (ditetradecanoyl, n-C14:0) [cytosol] → ADP [cytosol] + H+ [cytosol] + Phosphate [cytosol] + Phosphatidylglycerophosphate (ditetradecanoyl, n-C14:0) [periplasm] | several | - | WP_030392731.1 or WP_051756193.1 | -
Phosphatidylglycerophosphate transport via ABC system (n-C14:1, periplasm) | ATP [cytosol] + H2O [cytosol] + Phosphatidylglycerophosphate (ditetradec-7-enoyl, n-C14:1) [cytosol] → ADP [cytosol] + H+ [cytosol] + Phosphate [cytosol] + Phosphatidylglycerophosphate (ditetradec-7-enoyl, n-C14:1) [periplasm] | several | - | WP_030392731.1 or WP_051756193.1 | -
Phosphatidylglycerophosphate transport via ABC system (n-C16:0, periplasm) | ATP [cytosol] + H2O [cytosol] + Phosphatidylglycerophosphate (dihexadecanoyl, n-C16:0) [cytosol] → ADP [cytosol] + H+ [cytosol] + Phosphate [cytosol] + Phosphatidylglycerophosphate (dihexadecanoyl, n-C16:0) [periplasm] | several | - | WP_030392731.1 or WP_030392732.1 or WP_051756193.1 | -
Phosphatidylglycerophosphate transport via ABC system (n-C16:1, periplasm) | ATP [cytosol] + H2O [cytosol] + Phosphatidylglycerophosphate (dihexadec-9-enoyl, n-C16:1) [cytosol] → ADP [cytosol] + H+ [cytosol] + Phosphate [cytosol] + Phosphatidylglycerophosphate (dihexadec-9-enoyl, n-C16:1) [periplasm] | several | - | WP_030392731.1 or WP_030392732.1 or WP_051756193.1 | -
Phosphatidylglycerophosphate transport via ABC system (n-C18:0, periplasm) | ATP [cytosol] + H2O [cytosol] + Phosphatidylglycerophosphate (dioctadecanoyl, n-C18:0) [cytosol] → ADP [cytosol] + H+ [cytosol] + Phosphate [cytosol] + Phosphatidylglycerophosphate (dioctadecanoyl, n-C18:0) [periplasm] | several | - | WP_030392731.1 or WP_030392732.1 or WP_051756193.1 | -
Phosphatidylglycerophosphate transport via ABC system (n-C18:1, periplasm) | ATP [cytosol] + H2O [cytosol] + Phosphatidylglycerophosphate (dioctadec-11-enoyl, n-C18:1) [cytosol] → ADP [cytosol] + H+ [cytosol] + Phosphate [cytosol] + Phosphatidylglycerophosphate (dioctadec-11-enoyl, n-C18:1) [periplasm] | several | - | WP_030392731.1 or WP_030392732.1 or WP_051756193.1 | -
Protoheme transport via ABC system (periplasm) | ATP [cytosol] + H2O [cytosol] + Protoheme [cytosol] → ADP [cytosol] + H+ [cytosol] + Phosphate [cytosol] + Protoheme [periplasm] | several | 3.6.3.41 | - | -
L-Prolinylglycine (Pro-Gly) transport via ABC system (periplasm) | ATP [cytosol] + H2O [cytosol] + L-Prolinylglycine [periplasm] → ADP [cytosol] + H+ [cytosol] + Phosphate [cytosol] + L-Prolinylglycine [cytosol] | several | - | (WP_030392715.1 and OG715_RS27290 and WP_030394167.1 and WP_030397123.1 and WP_030397958.1) or (WP_030392715.1 and OG715_RS27290 and WP_030396967.1 and WP_030397122.1 and WP_030397123.1) or (OG715_RS27290 and WP_030394167.1 and WP_030397123.1 and WP_030397131.1 and WP_030397958.1) or (OG715_RS27290 and WP_030396967.1 and WP_030397123.1 and WP_030397131.1 and WP_030397958.1) | -
Putrescine transport via ABC system (periplasm) | ATP [cytosol] + H2O [cytosol] + Putrescine [periplasm] → ADP [cytosol] + H+ [cytosol] + Phosphate [cytosol] + Putrescine [cytosol] | several | 3.6.3.31 | WP_030396768.1 and WP_030396769.1 and WP_030396770.1 and WP_051756498.1 | -
Putrescine transport in via proton symport | H+ [periplasm] + Putrescine [periplasm] → H+ [cytosol] + Putrescine [cytosol] | several | - | WP_078879539.1 | -
D-ribose transport via ABC system (periplasm) | ATP [cytosol] + H2O [cytosol] + D-Ribose [periplasm] → ADP [cytosol] + H+ [cytosol] + Phosphate [cytosol] + D-Ribose [cytosol] | several | 3.6.3.17 | WP_078879908.1 or (WP_030394415.1 and WP_030394416.1 and WP_030394417.1) or (WP_030394415.1 and WP_030394416.1 and WP_030394417.1 and WP_063764234.1) or (WP_030394415.1 and WP_030394417.1 and WP_063764234.1 and WP_078880721.1) | -
Salmochelin S4 transport via ABC system periplasm | ATP [cytosol] + H2O [cytosol] + Salmochelin-S4 [cytosol] → ADP [cytosol] + H+ [cytosol] + Phosphate [cytosol] + Salmochelin-S4 [periplasm] | several | - | WP_094745575.1 | -
Salicin transport via PEPPyr  periplasm | Phosphoenolpyruvate [cytosol] + Salicin [periplasm] → Pyruvate [cytosol] + Salicin 6-phosphate [cytosol] | several | - | - | -
Shikimate transport in via proton symport (periplasm) | H+ [periplasm] + Shikimate [periplasm] → H+ [cytosol] + Shikimate [cytosol] | several | - | WP_030391544.1 | -
Spermidine transport via ABC system (periplasm) | ATP [cytosol] + H2O [cytosol] + Spermidine [periplasm] → ADP [cytosol] + H+ [cytosol] + Phosphate [cytosol] + Spermidine [cytosol] | several | 3.6.3.31 | WP_030396768.1 and WP_030396769.1 and WP_030396770.1 and WP_051756498.1 | -
Sulfoacetate transport via ABC system (periplasm) | ATP [cytosol] + H2O [cytosol] + Sulfoacetate [periplasm] → ADP [cytosol] + H+ [cytosol] + Phosphate [cytosol] + Sulfoacetate [cytosol] | several | - | (WP_030391296.1 and WP_030391297.1 and WP_078879561.1) or (WP_030392007.1 and WP_037778899.1 and WP_078879671.1) | -
D Tartrate facilitated transport periplasm | D-tartrate [periplasm] ⇌ D-tartrate [cytosol] | several | - | - | -
L-threonine efflux transport via proton antiport (periplasm) | L-Threonine [cytosol] + H+ [periplasm] → H+ [cytosol] + L-Threonine [periplasm] | several | - | WP_078880232.1 | -
L-tyrosine reversible transport via proton symport (periplasm) | H+ [periplasm] + L-Tyrosine [periplasm] ⇌ H+ [cytosol] + L-Tyrosine [cytosol] | several | - | WP_030395277.1 | -
UHBZ1t LPAREN pp RPAREN | H+ [periplasm] + 4-Hydroxybenzoate [periplasm] ⇌ 4-Hydroxybenzoate [cytosol] + H+ [cytosol] | several | - | WP_051756588.1 | -
Uracil transport in via proton symport (periplasm) | H+ [periplasm] + Uracil [periplasm] → H+ [cytosol] + Uracil [cytosol] | several | - | WP_030396798.1 | -
Uridine transport in via proton symport (periplasm) | H+ [periplasm] + Uridine [periplasm] ⇌ H+ [cytosol] + Uridine [cytosol] | several | - | - | -
Vanillinproton symport transport | H+ [periplasm] + Vanillin [periplasm] ⇌ H+ [cytosol] + Vanillin [cytosol] | several | - | - | -
4-aminobutyrate transport in via proton symport (periplasm) | 4-Aminobutanoate [periplasm] + H+ [periplasm] → 4-Aminobutanoate [cytosol] + H+ [cytosol] | several | - | WP_037782160.1 | -
4-aminobutyrate/glutamate antiport (periplasm) | 4-Aminobutanoate [cytosol] + L-Glutamate [periplasm] ⇌ L-Glutamate [cytosol] + 4-Aminobutanoate [periplasm] | several | - | WP_094745544.1 | -
L-arabinose transport via proton symport (periplasm) | L-Arabinose [periplasm] + H+ [periplasm] ⇌ L-Arabinose [cytosol] + H+ [cytosol] | several | - | WP_030393692.1 or WP_078880506.1 | -
L-arabinose transport via proton antiport (periplasm) | L-Arabinose [cytosol] + H+ [periplasm] → H+ [cytosol] + L-Arabinose [periplasm] | several | - | WP_094745469.1 | -
L-cysteine export via ABC system (cytoplasm to periplasm) | ATP [cytosol] + L-Cysteine [cytosol] + H2O [cytosol] → ADP [cytosol] + H+ [cytosol] + Phosphate [cytosol] + L-Cysteine [periplasm] | several | 3.6.3.21 | WP_030392338.1 and WP_078880102.1 | -
L-cysteine uptake via ABC system (periplasm) | ATP [cytosol] + H2O [cytosol] + L-Cysteine [periplasm] → ADP [cytosol] + L-Cysteine [cytosol] + H+ [cytosol] + Phosphate [cytosol] | several | 3.6.3.21 | WP_030309219.1 and WP_030392814.1 and WP_030396669.1 | -
L-cysteine export via facilitated transport | L-Cysteine [cytosol] → L-Cysteine [periplasm] | several | - | WP_030397258.1 or WP_078879684.1 | -
D-arabinose transport via proton symport (periplasm) | H+ [periplasm] + D Arabinose [periplasm] → H+ [cytosol] + D Arabinose [cytosol] | several | - | WP_030393692.1 or WP_078880506.1 | -
D-arabinose transport via proton antiport (periplasm) | H+ [periplasm] + D Arabinose [cytosol] → H+ [cytosol] + D Arabinose [periplasm] | several | - | WP_030397536.1 or WP_094745469.1 | -
Glutathione export via ABC system (cytoplasm to periplasm) | ATP [cytosol] + Reduced glutathione [cytosol] + H2O [cytosol] → ADP [cytosol] + H+ [cytosol] + Phosphate [cytosol] + Reduced glutathione [periplasm] | several | - | WP_030392732.1 or (WP_030392338.1 and WP_078880102.1) | -
Reduced glutathione via ABC system (periplasm) | ATP [cytosol] + H2O [cytosol] + Reduced glutathione [periplasm] → ADP [cytosol] + Reduced glutathione [cytosol] + H+ [cytosol] + Phosphate [cytosol] | several | - | (WP_030392719.1 and WP_030396968.1 and WP_030397960.1 and WP_051756570.1) or (WP_030392719.1 and WP_030397128.1 and WP_030397960.1 and WP_078879685.1) | -
L-lysine transport via ABC system (periplasm) | ATP [cytosol] + H2O [cytosol] + L-Lysine [periplasm] → ADP [cytosol] + H+ [cytosol] + L-Lysine [cytosol] + Phosphate [cytosol] | several | 3.6.3.21 | WP_051755047.1 and WP_078879817.1 | -
L-lysine transport out via proton antiport (cytoplasm to periplasm) | L-Lysine [cytosol] + H+ [periplasm] → H+ [cytosol] + L-Lysine [periplasm] | several | - | WP_051755671.1 | -

Genes: WP_051756588.1, WP_030397090.1, WP_063764271.1, WP_037782160.1, WP_030394311.1, OG715_RS28975, WP_030396843.1, OG715_RS16920, WP_030396842.1, WP_030393590.1, WP_030392715.1, OG715_RS27290, WP_030394167.1, WP_030397123.1, WP_030397958.1, WP_030396967.1, WP_030397122.1, WP_030397131.1, WP_030396968.1, WP_030397960.1, WP_078880510.1, WP_078880750.1, WP_094745563.1, WP_051742547.1, WP_030393692.1, WP_078880506.1, WP_094745469.1, WP_051755047.1, WP_078879817.1, WP_051755403.1, WP_078880377.1, WP_030397521.1, WP_030391296.1, WP_030391297.1, WP_078879561.1, WP_030392007.1, WP_037778899.1, WP_078879671.1, WP_030397194.1, WP_030392338.1, WP_078880102.1, WP_030309219.1, WP_030392814.1, WP_030396669.1, WP_030397258.1, WP_078879684.1, WP_030397536.1, WP_030397426.1, WP_094745575.1, WP_051754836.1, WP_078879939.1, WP_030393316.1, WP_030394443.1, WP_030395017.1, WP_094745684.1, WP_030396949.1, WP_078880094.1, WP_030394415.1, WP_030394416.1, WP_030394417.1, WP_063764234.1, WP_078880721.1, WP_030396856.1, WP_094745466.1, WP_063764378.1, WP_094745544.1, WP_030392732.1, WP_030392719.1, WP_051756570.1, WP_030397128.1, WP_078879685.1, WP_051755671.1, WP_078880232.1, WP_030392731.1, WP_051756193.1, WP_030396768.1, WP_030396769.1, WP_030396770.1, WP_051756498.1, WP_078879539.1, WP_078879908.1, WP_030391544.1, WP_030395277.1, WP_030396798.1